A KEGG organism pathway
Organism: Bacillus siamensis (Prokaryotes > Bacteria > Bacilli > Bacillus)
Genes are placed on KEGG's reference pathway by orthology. The organism may not use every step.

Reaction sequence 1:
1) beta-D-Glucose 6-phosphate => D-Glucono-1,5-lactone 6-phosphate. beta-D-Glucose 6-phosphate + NADP+ <=> D-Glucono-1,5-lactone 6-phosphate + NADPH + H+ (R02736, EC 1.1.1.363, 1.1.1.49). Catalysed by glucose-6-phosphate 1-dehydrogenase: CWD84_09870. Alternatively: beta-D-Glucose 6-phosphate + NAD+ <=> D-Glucono-1,5-lactone 6-phosphate + NADH + H+ (R10907, EC 1.1.1.363). Catalysed by glucose-6-phosphate 1-dehydrogenase: CWD84_09870.
2) D-Glucono-1,5-lactone 6-phosphate => 6-Phospho-D-gluconate. D-Glucono-1,5-lactone 6-phosphate + H2O <=> 6-Phospho-D-gluconate (R02035, EC 3.1.1.31). Catalysed by 6-phosphogluconolactonase: CWD84_14825.
3) 6-Phospho-D-gluconate => D-Ribulose 5-phosphate. 6-Phospho-D-gluconate + NADP+ <=> D-Ribulose 5-phosphate + CO2 + NADPH + H+ (R01528, EC 1.1.1.44). Catalysed by 6-phosphogluconate dehydrogenase: CWD84_09865. Alternatively: 6-Phospho-D-gluconate + NAD+ <=> D-Ribulose 5-phosphate + CO2 + NADH + H+ (R10221, EC 1.1.1.343). Catalysed by 6-phosphogluconate dehydrogenase: CWD84_09865.
4) D-Ribulose 5-phosphate <=> D-Xylulose 5-phosphate (R01529, EC 5.1.3.1). Catalysed by ribulose-phosphate 3-epimerase: CWD84_13415.
5) From the product of step 3: D-Ribulose 5-phosphate <=> D-Ribose 5-phosphate. D-Ribose 5-phosphate <=> D-Ribulose 5-phosphate (R01056, EC 5.3.1.6). Catalysed by ribose 5-phosphate isomerase B: rpiB (CWD84_02050).
6) D-Ribose 5-phosphate + D-Xylulose 5-phosphate <=> Sedoheptulose 7-phosphate + D-Glyceraldehyde 3-phosphate. Sedoheptulose 7-phosphate + D-Glyceraldehyde 3-phosphate <=> D-Ribose 5-phosphate + D-Xylulose 5-phosphate (R01641, EC 2.2.1.1). Catalysed by transketolase: tkt (CWD84_12085).
7) Sedoheptulose 7-phosphate + D-Glyceraldehyde 3-phosphate <=> D-Erythrose 4-phosphate + D-Fructose 6-phosphate (R08575, EC 2.2.1.2). Catalysed by transaldolase: fsa (CWD84_01950).
8) D-Erythrose 4-phosphate + D-Xylulose 5-phosphate <=> D-Fructose 6-phosphate + D-Glyceraldehyde 3-phosphate. D-Fructose 6-phosphate + D-Glyceraldehyde 3-phosphate <=> D-Erythrose 4-phosphate + D-Xylulose 5-phosphate (R01067, EC 2.2.1.1). Catalysed by transketolase: tkt.
9) D-Fructose 6-phosphate <=> alpha-D-Glucose 6-phosphate. alpha-D-Glucose 6-phosphate <=> D-Fructose 6-phosphate (R13199, EC 5.3.1.9). Catalysed by glucose-6-phosphate isomerase: CWD84_05150.
10) alpha-D-Glucose 6-phosphate <=> beta-D-Glucose 6-phosphate (R02739, EC 5.3.1.9). Catalysed by glucose-6-phosphate isomerase: CWD84_05150.

Reaction sequence 2:
1) D-Ribulose 5-phosphate + Formaldehyde <=> D-arabino-Hex-3-ulose 6-phosphate (R05338, EC 4.1.2.43). Catalysed by 3-hexulose-6-phosphate synthase: hxlA (CWD84_20190).
2) D-arabino-Hex-3-ulose 6-phosphate <=> D-Fructose 6-phosphate (R05339, EC 5.3.1.27). Catalysed by 6-phospho-3-hexuloisomerase: hxlB (CWD84_20195).
3) D-Fructose 6-phosphate => D-Fructose 1,6-bisphosphate. ATP + D-Fructose 6-phosphate <=> ADP + D-Fructose 1,6-bisphosphate (R00756, EC 2.7.1.11). Catalysed by 6-phosphofructokinase 1: pfkA (CWD84_06330).
4) D-Fructose 1,6-bisphosphate <=> D-Glyceraldehyde 3-phosphate. D-Fructose 1,6-bisphosphate <=> Glycerone phosphate + D-Glyceraldehyde 3-phosphate (R01068, EC 4.1.2.13). Catalysed by fructose-bisphosphate aldolase, class II: fba (CWD84_01945).

Further reactions:
D-Ribose 5-phosphate <=> 5-Phospho-alpha-D-ribose 1-diphosphate. ATP + D-Ribose 5-phosphate <=> AMP + 5-Phospho-alpha-D-ribose 1-diphosphate (R01049, EC 2.7.6.1). Catalysed by ribose-phosphate pyrophosphokinase: CWD84_21660.
D-Fructose 1,6-bisphosphate => D-Fructose 6-phosphate. D-Fructose 1,6-bisphosphate + H2O <=> D-Fructose 6-phosphate + Orthophosphate (R00762, EC 3.1.3.11). Catalysed by fructose-1,6-bisphosphatase II: glpX (CWD84_01960); fructose-1,6-bisphosphatase III: CWD84_00700.
alpha-D-Glucose 6-phosphate <=> beta-D-Fructose 6-phosphate (R02740, EC 5.3.1.9). Catalysed by glucose-6-phosphate isomerase: CWD84_05150.
D-Gluconic acid => 6-Phospho-D-gluconate. ATP + D-Gluconic acid <=> ADP + 6-Phospho-D-gluconate (R01737, EC 2.7.1.12). Catalysed by gluconokinase: gntK (CWD84_03395).
D-Gluconic acid <=> 2-Keto-D-gluconic acid. D-Gluconic acid + NADP+ <=> 2-Keto-D-gluconic acid + NADPH + H+ (R01739, EC 1.1.1.215). Catalysed by glyoxylate/hydroxypyruvate/2-ketogluconate reductase: CWD84_03105.
D-Ribose <=> D-Ribose 5-phosphate. ATP + D-Ribose <=> ADP + D-Ribose 5-phosphate (R01051, EC 2.7.1.15). Catalysed by ribokinase: rbsK (CWD84_02510).
alpha-D-Ribose 1-phosphate <=> D-Ribose 5-phosphate (R01057, EC 5.4.2.2, 5.4.2.7). Catalysed by phosphoglucomutase: CWD84_16985; phosphopentomutase: deoB (CWD84_10150).
beta-D-Glucose <=> D-Glucono-1,5-lactone. beta-D-Glucose + NAD+ <=> D-Glucono-1,5-lactone + NADH + H+ (R01520, EC 1.1.1.47). Catalysed by glucose 1-dehydrogenase: CWD84_08895, CWD84_19935, CWD84_20455.
beta-D-Glucose <=> D-Glucono-1,5-lactone. beta-D-Glucose + NADP+ <=> D-Glucono-1,5-lactone + NADPH + H+ (R01521, EC 1.1.1.47). Catalysed by glucose 1-dehydrogenase: CWD84_08895, CWD84_19935, CWD84_20455.
2-Deoxy-D-ribose 1-phosphate <=> 2-Deoxy-D-ribose 5-phosphate (R02749, EC 5.4.2.7). Catalysed by phosphopentomutase: deoB.
2-Deoxy-D-ribose 5-phosphate <=> D-Glyceraldehyde 3-phosphate. 2-Deoxy-D-ribose 5-phosphate <=> D-Glyceraldehyde 3-phosphate + Acetaldehyde (R01066, EC 4.1.2.4). Catalysed by deoxyribose-phosphate aldolase: deoC (CWD84_00920).
Deoxyribose <=> 2-Deoxy-D-ribose 5-phosphate. 2-Deoxy-D-ribose 5-phosphate + ADP <=> Deoxyribose + ATP (R02750, EC 2.7.1.15). Catalysed by ribokinase: rbsK.

Compounds on the reference map, across all species:
Pyruvate; D-Glucose; D-Fructose 6-phosphate; D-Ribose 5-phosphate; D-Glyceraldehyde 3-phosphate; 5-Phospho-alpha-D-ribose 1-diphosphate; D-Ribose; 3-Phospho-D-glycerate; D-Glucono-1,5-lactone; D-Ribulose 5-phosphate; 2-Dehydro-3-deoxy-D-gluconate; beta-D-Glucose; D-Xylulose 5-phosphate; D-Gluconic acid; D-Glycerate; D-Erythrose 4-phosphate; 6-Phospho-D-gluconate; D-Fructose 1,6-bisphosphate; D-Glyceraldehyde; alpha-D-Ribose 1-phosphate; 2-Phospho-D-glycerate; alpha-D-Glucose 6-phosphate; 2-Deoxy-D-ribose 1-phosphate; 2-Deoxy-D-ribose 5-phosphate; D-Ribose 1,5-bisphosphate; beta-D-Glucose 6-phosphate; D-Ribulose 1,5-bisphosphate; 6-Phospho-2-dehydro-D-gluconate; D-Glucono-1,5-lactone 6-phosphate; Deoxyribose; Sedoheptulose; 2-Amino-2-deoxy-D-gluconate; 2-Dehydro-3-deoxy-6-phospho-D-gluconate; Sedoheptulose 7-phosphate; D-arabino-Hex-3-ulose 6-phosphate; 2-Keto-D-gluconic acid; D-Glucosaminate-6-phosphate

Name of this pathway: Pentose phosphate pathway - Bacillus siamensis
KEGG pathway bsia00030
Class: Metabolism > Carbohydrate metabolism

The pentose phosphate pathway is a process of glucose turnover that produces NADPH as reducing equivalents and pentoses as essential parts of nucleotides. There are two different phases in the pathway. One is irreversible oxidative phase in which glucose-6P is converted to ribulose-5P by oxidative decarboxylation, and NADPH is generated. The other is reversible non-oxidative phase in which phosphorylated sugars are interconverted to generate xylulose-5P, ribulose-5P, and ribose-5P. Phosphoribosyl pyrophosphate (PRPP) formed from ribose-5P is an activated compound used in the biosynthesis of histidine and purine/pyrimidine nucleotides. This pathway map also shows the Entner-Doudoroff pathway where 6-P-gluconate is dehydrated and then cleaved into pyruvate and glyceraldehyde-3P.

Modules complete in this genome:
Formaldehyde assimilation, ribulose monophosphate pathway (M00345)
Pentose phosphate pathway (Pentose phosphate cycle) (M00004)
PRPP biosynthesis, ribose-5P => PRPP (M00005)
Pentose phosphate pathway, oxidative phase, glucose-6P => ribulose-5P (M00006)
Pentose phosphate pathway, non-oxidative phase, fructose-6P => ribose-5P (M00007)

Related pathways:
Glycolysis / Gluconeogenesis; Pentose and glucuronate interconversions; Galactose metabolism; Purine metabolism; Pyrimidine metabolism; Histidine metabolism; Glyoxylate and dicarboxylate metabolism; Vitamin B6 metabolism
